Organism: Aquirufa antheringensis. Proteins placed by automatic annotation (unreviewed entries).

Member: UDP-glucose 4-epimerase (EC 5.1.3.2). Genes: galE (EWU20_10620, A0A4Q9B8G2)
  UDP-alpha-D-glucose = UDP-alpha-D-galactose [RHEA:22168]

Pathway: galactose metabolism (carbohydrate metabolism) in Aquirufa antheringensis.
